# Multi-process regulation > calcium-dependent signalling > SnRK2-interacting calcium sensor activities

Organism: Oryza sativa ssp. indica
Source: MapMan bin assignment (PLAZA 5.0)

Multi-process regulation > calcium-dependent signalling > SnRK2-interacting calcium sensor activities > SCS-clade calcium sensor (2):
OsR498G0305581000.01, OsR498G1018265600.01

Multi-process regulation > calcium-dependent signalling > SnRK2-interacting calcium sensor activities > SRC1-clade calcium sensor (4):
- OsR498G0917708900.01
- OsR498G0917709300.01
- OsR498G0306183600.01
- OsR498G0917707100.01

Multi-process regulation > calcium-dependent signalling > SnRK2-interacting calcium sensor activities > SRC2-clade calcium sensor (4):
- OsR498G0917708900.01
- OsR498G0306183600.01
- OsR498G0917707100.01
- OsR498G0917709300.01

Identifier: 27.7.3
Parent bin: Multi-process regulation > calcium-dependent signalling
Child terms with annotated genes: Multi-process regulation > calcium-dependent signalling > SnRK2-interacting calcium sensor activities > SCS-clade calcium sensor (2); Multi-process regulation > calcium-dependent signalling > SnRK2-interacting calcium sensor activities > SRC1-clade calcium sensor (4); Multi-process regulation > calcium-dependent signalling > SnRK2-interacting calcium sensor activities > SRC2-clade calcium sensor (4)
